Protein modification > targeting peptide maturation > endomembrane system > signal peptidase (SPP)
Lonicera japonica, MapMan bin assignment (PLAZA 5.0)

Identifier: 18.11.1.4
Parent bin: Protein modification > targeting peptide maturation > endomembrane system

Genes assigned to this bin (12):
Lj3C277G3 Lju124C17G7 Lj3A277T16 Lj8A221G67 Lj8C239T3 Lj3A271T30 Lj1C1000G16 Lj3A271T31 Lj8C221T15 Lj3C271G7 Lj1C287G1 Lj7A511G77
